# Cell cycle - Antrostomus carolinensis (chuck-will's-widow)
KEGG pathway acar04110
Organism: Antrostomus carolinensis (chuck-will's-widow) (Eukaryotes > Animals > Birds > other Neoaves)
The steps and any description are KEGG's general ones. This genome's genes are matched to them by orthology.
Only part of this genome's gene assignments is listed here.
Class: Cellular Processes > Cell growth and death

Interactions and regulation (reference wiring, genes placed by orthology):
* Key: -> activation, -| inhibition, => induced expression, =| repressed expression, --- binding, -+- dissociation, ..> indirect effect, -/- lost interaction, ... state change.
* 104531303 [GSK3B] -| CCND1/CCND2/104527277 [CCND3] (phosphorylation)
* the complex of SMAD4 + 104523354 [SMAD3] => 104523170 [CDKN1A]
* 104523170 [CDKN1A] -| CCND1/CCND2/104527277 [CCND3]; CCNE1/CCNE2; CCNA2/CCNA1
* CCND1/CCND2/104527277 [CCND3] -| RBL1/RBL2; RB1 (phosphorylation)
* RBL1/RBL2 -+- the complex of TFDP1/TFDP2 + E2F4/104520793 [E2F4_5]
* RB1 -+- TFDP1/TFDP2
* TFDP1/TFDP2 => CCNE1/CCNE2
* CCNE1/CCNE2 -| RB1 (phosphorylation)
* CCNA2/CCNA1 -| RB1; FZR1 (phosphorylation)
* TGFB2/TGFB3 -> 104523354 [SMAD3] (indirect effect)
* the complex of SKP1/CUL1/RBX1 + SKP2 -| 104523170 [CDKN1A] (ubiquitination)
* MDM2 -| RB1
* ATR -> CHEK2 (phosphorylation)
* CHEK2 -| CDC25A (phosphorylation)
* CDC25A -> CDK1 (dephosphorylation)
* 104517826 [TTK] -> 104531400 [MAD1] (phosphorylation)
* 104531400 [MAD1] -> MAD2L1/MAD2L2
* CDKN2C -| CCND1/CCND2/104527277 [CCND3]
* GADD45G -> PCNA
* GADD45G -| CCNB1/CCNB2/104525849 [CCNB3]
* PCNA -| CCND1/CCND2/104527277 [CCND3]
* 104519034 [SFN] -| CCNB1/CCNB2/104525849 [CCNB3]
* the complex of BUB1B + MAD2L1/MAD2L2 -| ANAPC1 group (ANAPC1, CDC27, ANAPC4, ANAPC5, CDC16, ANAPC7, CDC23, ANAPC10, ANAPC13, ANAPC16)
* the complex of CDC20 + ANAPC1 group -| PTTG1 (ubiquitination)
* the complex of CDC20 + ANAPC1 group -> the complex of FZR1 + ANAPC1 group (indirect effect)
* the complex of FZR1 + ANAPC1 group -| PLK1 (ubiquitination)
* CCNH -> CDK1 (phosphorylation)
* the complex of CDK1 + CCNA2/CCNA1 phosphorylates RB1
* the complex of CDK1 + CCNB1/CCNB2/104525849 [CCNB3] -> PLK1 (phosphorylation)
* the complex of SKP1/CUL1/RBX1 + SKP2 -| CCNE1/CCNE2 (ubiquitination)
* ABL1 --- RB1
* HDAC1/104528611 [HDAC1_2] --- RB1
* WEE2/WEE1 -| CDK1 (phosphorylation)
* 104523170 [CDKN1A] -| FBXO5 (indirect effect)
* the complex of FBXO5 + ANAPC1 group -| FZR1
* CDC14B/104524313 [CDC14] -> the complex of FZR1 + ANAPC1 group (dephosphorylation)

Genes:
* CDK1 (104530062): cyclin-dependent kinase 1 isoform X1 [K02087; EC 2.7.11.22, 2.7.11.23]
* BUB1 (104524077): mitotic checkpoint serine\/threonine-protein kinase BUB1 [K02178; EC 2.7.11.1]
* MCM5 (104529288): DNA replication licensing factor MCM5 [K02209; EC 5.6.2.3]
* MCM4 (104523626): DNA replication licensing factor MCM4 [K02212; EC 5.6.2.3]
* CDC7 (104522538): cell division control protein 7 [K02214; EC 2.7.11.1]
* MAD2L1 (104518673): mitotic spindle assembly checkpoint protein MAD2A [K02537]
* MCM2 (104527017): DNA replication licensing factor MCM2 [K02540; EC 5.6.2.3]
* MCM3 (104517512): DNA replication licensing factor MCM3 [K02541; EC 5.6.2.3]
* 104531247: DNA replication licensing factor MCM6 [K02542; EC 5.6.2.3]
* ORC1 (104526230): origin recognition complex subunit 1 [K02603]
* ORC2 (104518402): origin recognition complex subunit 2 [K02604]
* ORC3 (104530909): origin recognition complex subunit 3 isoform X1 [K02605]
* ORC4 (104520281): origin recognition complex subunit 4 [K02606]
* ORC5 (104518141): origin recognition complex subunit 5 [K02607]
* ORC6 (104532939): origin recognition complex subunit 6 [K02608]
* 104531303: glycogen synthase kinase-3 beta-like [K03083; EC 2.7.11.26]
* SKP1 (104530197): S-phase kinase-associated protein 1 [K03094]
* CUL1 (104525062): cullin 1 [K03347]
* ANAPC1 (104525769): LOW QUALITY PROTEIN: anaphase-promoting complex subunit 1 [K03348]
* CDC27 (104526947): cell division cycle protein 27 homolog isoform X2 [K03350]
* ANAPC4 (104531747): anaphase-promoting complex subunit 4 [K03351]
* ANAPC5 (104521560): anaphase-promoting complex subunit 5 [K03352]
* CDC16 (104532227): cell division cycle protein 16 homolog isoform X1 [K03353]
* ANAPC7 (104528640): LOW QUALITY PROTEIN: anaphase-promoting complex subunit 7 [K03354]
* CDC23 (104518255): cell division cycle protein 23 homolog [K03355]
* ANAPC10 (104519242): anaphase-promoting complex subunit 10 [K03357]
* CDC20 (104526251): cell division cycle protein 20 homolog [K03363]
* FZR1 (104530121): cell division cycle 20-like protein 1, cofactor of APC complex [K03364]
* RBX1 (104519277): E3 ubiquitin-protein ligase RBX1 [K03868; EC 2.3.2.32]
* SKP2 (104526443): F-box and leucine-rich repeat protein 1 (S-phase kinase-associated protein 2) [K03875]
* 104519089: serine/threonine-protein phosphatase 2A catalytic subunit beta isoform [K04382; EC 3.1.3.16]
* 104519267: serine/threonine-protein phosphatase 2A catalytic subunit alpha isoform [K04382; EC 3.1.3.16]
* GADD45G (104520825): growth arrest and DNA damage-inducible protein GADD45 gamma [K04402]
* CREBBP (104523651): CREB-binding protein [K04498; EC 2.3.1.48]
* SMAD4 (104517461): mothers against decapentaplegic homolog 4 [K04501]
* CCND1 (104527158): G1/S-specific cyclin-D1 [K04503]
* RBL1 (104532524): retinoblastoma-like protein 1 [K04681]
* 104520793: transcription factor E2F4/5 [K04682]
* E2F4 (104524856): transcription factor E2F4/5 [K04682]
* TFDP1 (104525868): transcription factor Dp-1 [K04683]
* PCNA (104519233): proliferating cell nuclear antigen [K04802]
* CCNB1 (104531211): G2\/mitotic-specific cyclin-B1 [K05868]
* HDAC1 (104518861): histone deacetylase 1 [K06067; EC 3.5.1.98]
* 104528611: histone deacetylase 2 [K06067; EC 3.5.1.98]
* RB1 (104532091): retinoblastoma-associated protein [K06618]
* ABL1 (104529790): abelson tyrosine-protein kinase 1 [K06619; EC 2.7.10.2]
* CDKN2C (104520943): cyclin-dependent kinase inhibitor 2C [K06622]
* 104523170: cyclin-dependent kinase inhibitor 1A [K06625]
* CCNE1 (104518766): G1\/S-specific cyclin-E1 [K06626]
* CCNE2 (104530249): G1\/S-specific cyclin-E2 [K06626]
* CCNA2 (104519274): cyclin-A2 [K06627]
* CCNA1 (104532077): cyclin-A1 [K06627]
* CDC45 (104517594): cell division control protein 45 [K06628]
* DBF4 (104517405): protein DBF4 [K06629]
* YWHAE (104517578): 14-3-3 protein epsilon [K06630]
* PLK1 (104529680): serine\/threonine-protein kinase PLK1 [K06631; EC 2.7.11.21]
* WEE2 (104522706): wee1-like protein kinase [K06632; EC 2.7.11.1]
* WEE1 (104532010): wee1-like protein kinase [K06632; EC 2.7.11.1]
* CCNH (104517766): cyclin H [K06634]
* PTTG1 (104519016): securin [K06635]
* SMC1B (104528837): structural maintenance of chromosomes protein 1B [K06636]
* BUB1B (104528161): mitotic checkpoint serine\/threonine-protein kinase BUB1 beta [K06637; EC 2.7.11.1]
* 104524313: cell division cycle 14 [K06639; EC 3.1.3.16, 3.1.3.48]
* CDC14B (104529675): cell division cycle 14 [K06639; EC 3.1.3.16, 3.1.3.48]
* ATR (104529656): serine/threonine-protein kinase ATR [K06640; EC 2.7.11.1]
* CHEK2 (104520756): serine/threonine-protein kinase CHEK2 [K06641; EC 2.7.11.1]
* PRKDC (104524453): DNA-dependent protein kinase catalytic subunit [K06642; EC 2.7.11.1]
* MDM2 (104531859): E3 ubiquitin-protein ligase Mdm2 [K06643; EC 2.3.2.27]
* 104519034: 14-3-3 protein sigma [K06644]
* CDC25A (104517797): M-phase inducer phosphatase 1 [K06645; EC 3.1.3.48]
* SMC3 (104521934): structural maintenance of chromosomes protein 3 [K06669]
* RAD21 (104528505): double-strand-break repair protein rad21 homolog [K06670]
* STAG2 (104520434): cohesin subunit SA-2 isoform X1 [K06671]
* STAG1 (104524174): cohesin subunit SA-1 [K06671]
* 104529568: cohesin subunit SA-2 [K06671]
* NIPBL (104531454): LOW QUALITY PROTEIN: nipped-B-like protein [K06672]
* 104531400: mitotic spindle assembly checkpoint protein MAD1 [K06679]
* 104517826: dual specificity protein kinase TTK [K08866; EC 2.7.12.1]
* TFDP2 (104518706): transcription factor Dp-2 [K09392]
* CCND2 (104524507): G1/S-specific cyclin-D2 [K10151]
* 104527277: G1/S-specific cyclin-D3 [K10152]
* FBXO5 (104529547): F-box only protein 5 [K10292]
* ZBTB17 (104520445): zinc finger and BTB domain-containing protein 17 [K10500]
* CDT1 (104530126): LOW QUALITY PROTEIN: DNA replication factor Cdt1 [K10727]
* ATRX (104521905): transcriptional regulator ATRX [K10779]
* MAU2 (104532572): MAU2 chromatid cohesion factor homolog [K11266]
* 104520844: sister chromatid cohesion protein PDS5 homolog A [K11267]
* 104530427: sister chromatid cohesion protein PDS5 homolog A [K11267]
* PDS5B (104531281): sister chromatid cohesion protein PDS5 homolog B [K11267]
* 104518745: N-acetyltransferase ESCO1 [K11268; EC 2.3.1.-]
* 104521924: N-acetyltransferase ESCO2-like [K11268; EC 2.3.1.-]
* DDX11 (104528231): ATP-dependent DNA helicase DDX11 [K11273; EC 5.6.2.7]
* HDAC8 (104518640): histone deacetylase 8 [K11405; EC 3.5.1.98]
* KNL1 (104523929): LOW QUALITY PROTEIN: kinetochore scaffold 1 [K11542]
* NDC80 (104518480): kinetochore protein NDC80 homolog [K11547]
* SGO1 (104532306): shugoshin 1 [K11580]
* PPP2R5D (104524272): serine\/threonine-protein phosphatase 2A 56 kDa regulatory subunit delta isoform isoform X1 [K11584]
* PPP2R5E (104526678): serine\/threonine-protein phosphatase 2A 56 kDa regulatory subunit epsilon isoform [K11584]
* PPP2R5C (104528075): serine\/threonine-protein phosphatase 2A 56 kDa regulatory subunit gamma isoform isoform X1 [K11584]
* ANAPC13 (104524485): anaphase-promoting complex subunit 13 [K12456]
* TGFB2 (104529703): transforming growth factor beta-2 [K13376]
* TGFB3 (104523981): transforming growth factor beta-3 [K13377]
* MAD2L2 (104519053): mitotic spindle assembly checkpoint protein MAD2B [K13728]
* YWHAQ (104519574): 14-3-3 protein theta [K16197]
* YWHAZ (104519583): 14-3-3 protein zeta/delta isoform X1 [K16197]
* YWHAB (104525758): 14-3-3 protein beta/alpha [K16197]
* YWHAG (104519217): 14-3-3 protein gamma [K16198]
* YWHAH (104528930): 14-3-3 protein eta [K16198]
* RBL2 (104527143): retinoblastoma-like protein 2 [K16332]
* CCNB2 (104519563): G2\/mitotic-specific cyclin-B2 [K21770]
* 104525849: G2\/mitotic-specific cyclin-B3 [K21771]
* TRIP13 (104528339): pachytene checkpoint protein 2 homolog [K22399]
* 104523354: mothers against decapentaplegic homolog 3 [K23605]
* WAPL (104522353): wings apart-like protein homolog [K25163]
* ANAPC16 (104520116): anaphase-promoting complex subunit 16 isoform X1 [K25229]
* MAD2L1BP (104526342): MAD2L1-binding protein [K26093]
* MTBP (104529272): Mdm2-binding protein [K26116]
* TICRR (104531497): Treslin [K26117]
